# Protein homeostasis > proteolysis > metallopeptidase activities > aminopeptidase activities > M17-class leucyl aminopeptidase (LAP)

Organism: Miscanthus sinensis
Source: MapMan bin assignment (PLAZA 5.0)

Genes assigned to this bin (5):
Misin07G362000, Misin07G375300, Misin07G524400, Misin08G141500, Misin08G308200

Identifier: 19.4.5.6.3
Parent bin: Protein homeostasis > proteolysis > metallopeptidase activities > aminopeptidase activities
